Organism: Afipia felis. Proteins placed by automatic annotation (unreviewed entries).

Sub-pathway: 3-deoxy-D-manno-octulosonate from D-ribulose 5-phosphate
Step 2 of 3: 3-deoxy-8-phosphooctulonate synthase (EC 2.5.1.55). Genes: kdsA (BN961_01325, A0A090MQP1)
  D-arabinose 5-phosphate + phosphoenolpyruvate + H2O = 3-deoxy-alpha-D-manno-2-octulosonate-8-phosphate + phosphate [RHEA:14053]

Pathway: 3-deoxy-D-manno-octulosonate biosynthesis (carbohydrate biosynthesis) in Afipia felis.
